Riboflavin biosynthesis in Bifidobacterium vansinderenii

Class: Cofactor biosynthesis. Proteins placed by automatic annotation (unreviewed entries).

Sub-pathway: 2-hydroxy-3-oxobutyl phosphate from D-ribulose 5-phosphate
Step 1 of 1: 3,4-dihydroxy-2-butanone-4-phosphate synthase (EC 4.1.99.12); GTP cyclohydrolase II (EC 3.5.4.25). Genes: ribBA (Tam10B_0033, A0A229W1N0)
  D-ribulose 5-phosphate = (2S)-2-hydroxy-3-oxobutyl phosphate + formate + H(+) [RHEA:18457]
  GTP + 4 H2O = 2,5-diamino-6-hydroxy-4-(5-phosphoribosylamino)-pyrimidine + formate + 2 phosphate + 3 H(+) [RHEA:23704]

Sub-pathway: 5-amino-6-(D-ribitylamino)uracil from GTP
Step 2 of 4: diaminohydroxyphosphoribosylaminopyrimidine deaminase (EC 3.5.4.26); 5-amino-6-(5-phosphoribosylamino)uracil reductase (EC 1.1.1.193). Genes: Tam10B_0035 (A0A229W156)
  2,5-diamino-6-hydroxy-4-(5-phosphoribosylamino)-pyrimidine + H2O + H(+) = 5-amino-6-(5-phospho-D-ribosylamino)uracil + NH4(+) [RHEA:21868]
  5-amino-6-(5-phospho-D-ribitylamino)uracil + NADP(+) = 5-amino-6-(5-phospho-D-ribosylamino)uracil + NADPH + H(+) [RHEA:17845]

Sub-pathway: riboflavin from 2-hydroxy-3-oxobutyl phosphate and 5-amino-6-(D-ribitylamino)uracil
Step 1 of 2: 6,7-dimethyl-8-ribityllumazine synthase (EC 2.5.1.78). Genes: ribH (Tam10B_0032, A0A229W137)
  (2S)-2-hydroxy-3-oxobutyl phosphate + 5-amino-6-(D-ribitylamino)uracil = 6,7-dimethyl-8-(1-D-ribityl)lumazine + phosphate + 2 H2O + H(+) [RHEA:26152]
